Pyruvate metabolism in Loktanella koreensis DSM 17925
Subsystem of EMBL GEMs Loktanella koreensis DSM 17925, a genome-scale metabolic model of Loktanella koreensis DSM 17925. It holds 10 reactions and 16 genes.
The model file names no subsystems; reactions are grouped by the subsystem or pathway that their identifiers have in BiGG, VMH, KEGG or MetaCyc, so a group may be only a fragment of its pathway.

1. Acetate kinase (ACKr), EC 2.7.2.15
   Acetate + ATP ⇌ Acetyl phosphate + ADP  (cytosol)
   Genes: WP_089993829.1

2. Phosphotransacetylase (PTAr), EC 2.3.1.8
   Acetyl-CoA + Phosphate ⇌ Acetyl phosphate + CoA  (cytosol)
   Genes: WP_089993827.1

3. Acetyl-CoA synthetase (ACS), EC 6.2.1.1
   Acetate + ATP + CoA → Acetyl-CoA + AMP + Diphosphate  (cytosol)
   Genes: WP_089989293.1 or WP_089991106.1 or WP_089994406.1

4. Aldose reductase (acetol) (ALR3)
   Acetol + H+ + NADPH → (S)-Propane-1,2-diol + NADP+  (cytosol)

5. D-Lactaldehyde NAD+ oxidoreductase (glutathione-formylating) (LALDO)
   Reduced glutathione + D-Lactaldehyde + NAD+ ⇌ H+ + (R)-S-Lactoylglutathione + NADH  (cytosol)
   Genes: WP_089993731.1 or WP_089995402.1

6. Oxaloacetate decarboxylase (OAADC), EC 4.1.1.3
   H+ + Oxaloacetate → CO2 + Pyruvate  (cytosol)
   Genes: WP_089990638.1

7. Pyruvate flavodoxin oxidoreductase (PFOR), EC 1.2.7.-, 1.2.7.1
   CoA + H+ + Pyruvate + Flavodoxin (oxidized) - obsolete → Acetyl-CoA + CO2 + Flavodoxin (reduced) - obsolete  (cytosol)
   Genes: (WP_089993414.1 and WP_089993717.1) or (WP_089993414.1 and WP_089994752.1)

8. Pyruvate decarboxylase (PYRDC), EC 4.1.1.1
   H+ + Pyruvate → Acetaldehyde + CO2  (cytosol)
   Genes: WP_089993731.1

9. Alcohol dehydrogenase  reverse rxn  acetaldehyde   ethanol (ALCD2ir), EC 1.1.1.71
   Acetaldehyde + H+ + NADH → Ethanol + NAD+  (cytosol)
   Genes: WP_089993919.1 or WP_089997168.1 or WP_089997321.1

10. Alcohol dehydrogenase (ethanol) (ALCD2x), EC 1.1.1.71
   Ethanol + NAD+ ⇌ Acetaldehyde + H+ + NADH  (cytosol)
   Genes: WP_089991325.1 or WP_089993919.1 or WP_089995402.1 or WP_089995869.1 or WP_089997168.1 or WP_089997321.1